Tyrosine-protein phosphatase non-receptor type 6 (Ptpn6, UniProt Q9R0V6)

Organism: Mus musculus
EC: 3.1.3.48

Regulation:
[Erythropoietin:Erythropoietin receptor:1-phosphatidylinositol 4,5-bisphosphate phosphodiesterase gamma-1:Tyrosine-protein kinase JAK2:Tyrosine-protein phosphatase non-receptor type 6] activates (+) STAT5A homodimer complex
1-phosphatidylinositol 4,5-bisphosphate phosphodiesterase gamma-1 activates (+) [Erythropoietin:Erythropoietin receptor:1-phosphatidylinositol 4,5-bisphosphate phosphodiesterase gamma-1:Tyrosine-protein kinase JAK2:Tyrosine-protein phosphatase non-receptor type 6]
STAT5A homodimer complex activates (+) [Erythropoietin:Erythropoietin receptor:1-phosphatidylinositol 4,5-bisphosphate phosphodiesterase gamma-1:Tyrosine-protein kinase JAK2:Tyrosine-protein phosphatase non-receptor type 6]
[Erythropoietin:Erythropoietin receptor:1-phosphatidylinositol 4,5-bisphosphate phosphodiesterase gamma-1:Tyrosine-protein kinase JAK2:Tyrosine-protein phosphatase non-receptor type 6] activates (+) SHC-transforming protein 1

Function:
Modulates signaling by tyrosine phosphorylated cell surface receptors such as KIT and the EGF receptor/EGFR. The SH2 regions may interact with other cellular components to modulate its own phosphatase activity against interacting substrates. Together with MTUS1, induces UBE2V2 expression upon angiotensin II stimulation. Plays a key role in hematopoiesis.